One subsystem of EMBL GEMs Chamaesiphon minutus PCC 6605, a genome-scale metabolic model of Chamaesiphon minutus PCC 6605: 6 reactions and 7 genes.
The model file names no subsystems; reactions are grouped by the subsystem or pathway that their identifiers have in BiGG, VMH, KEGG or MetaCyc, so a group may be only a fragment of its pathway.

1. Malate dehydrogenase, EC 1.1.1.37
   L-Malate + NAD+ ⇌ H+ + NADH + Oxaloacetate  (cytosol)
   Genes: WP_015159303.1

2. Citrate synthase, EC 2.3.3.3
   Acetyl-CoA + H2O + Oxaloacetate → Citrate + CoA + H+  (cytosol)
   Genes: WP_015162152.1

3. Aconitase, EC 4.2.1.3
   Citrate ⇌ Isocitrate  (cytosol)
   Genes: WP_015161032.1

4. Isocitrate dehydrogenase (NADP), EC 1.1.1.42
   Isocitrate + NADP+ ⇌ 2-Oxoglutarate + CO2 + NADPH  (cytosol)
   Genes: WP_015162275.1

5. 2 oxoglutarate decarboxylase, EC 4.1.1.71
   2-Oxoglutarate + H+ → CO2 + Succinic semialdehyde  (cytosol)
   Genes: WP_015160606.1

6. Succinyl-CoA synthetase (ADP-forming), EC 6.2.1.5
   ATP + CoA + Succinate ⇌ ADP + Phosphate + Succinyl-CoA  (cytosol)
   Genes: WP_015160779.1 and WP_015160780.1

Genes: WP_015161032.1, WP_015162152.1, WP_015162275.1, WP_015159303.1, WP_015160606.1, WP_015160779.1, WP_015160780.1

Subsystem: Citric Acid Cycle